One subsystem of EMBL GEMs Lactobacillus malefermentans DSM 5705 KCTC 3548, a genome-scale metabolic model of Lactobacillus malefermentans DSM 5705 KCTC 3548: 96 reactions and 9 genes.
The model file names no subsystems; reactions are grouped by the subsystem or pathway that their identifiers have in BiGG, VMH, KEGG or MetaCyc, so a group may be only a fragment of its pathway.

reaction | equation | compartment | EC | gene rule | PMID
Acyl-(acyl carrier protein):phosphate acyltransferase (C12:0) | Dodecanoyl-ACP (n-C12:0ACP) + H+ + Phosphate -> Acyl carrier protein + Dodecanoly-phosphate (n-C12:0) | cytosol | - | WP_010619883.1 | -
Acyl-phosphate:glycerol-3-phosphate acyltransferase (C12:0) | Dodecanoly-phosphate (n-C12:0) + Glycerol 3-phosphate -> 1-dodecanoyl-sn-glycerol 3-phosphate + H+ + Phosphate | cytosol | - | WP_010619808.1 | -
1-tetradecanoyl-sn-glycerol 3-phosphate O-acyltransferase (n-C12:0) | 1-dodecanoyl-sn-glycerol 3-phosphate + Dodecanoyl-ACP (n-C12:0ACP) -> Acyl carrier protein + 1,2-didodecanoyl-sn-glycerol 3-phosphate | cytosol | 2.3.1.51 | - | -
CDP-diacylglycerol synthetase (n-C12:0) | CTP + H+ + 1,2-didodecanoyl-sn-glycerol 3-phosphate -> CDP-1,2-didodecanoylglycerol + Diphosphate | cytosol | 2.7.7.41 | WP_010620704.1 | -
Phosphatidylglycerol synthase (n-C12:0) | CDP-1,2-didodecanoylglycerol + Glycerol 3-phosphate -> CMP + H+ + Phosphatidylglycerophosphate (didodecanoyl, n-C12:0) | cytosol | 2.7.8.5 | - | -
Phosphatidylserine syntase (n-C12:0) | CDP-1,2-didodecanoylglycerol + L-Serine -> CMP + H+ + Phosphatidylserine (didodecanoyl, n-C12:0) | cytosol | 2.7.8.8 | - | -
Phosphatidylserine decarboxylase (n-C12:0) | H+ + Phosphatidylserine (didodecanoyl, n-C12:0) -> CO2 + Phosphatidylethanolamine (didodecanoyl, n-C12:0) | cytosol | 4.1.1.65 | - | -
Acylphosphatase (C12:0) | Dodecanoly-phosphate (n-C12:0) + H2O -> Dodecanoate (n-C12:0) + 2 H+ + Phosphate | cytosol | - | WP_010619943.1 | -
Acyl-(acyl carrier protein):phosphate acyltransferase (C14:0) | H+ + Myristoyl-ACP (n-C14:0ACP) + Phosphate -> Acyl carrier protein + Tetradecanoyl-phosphate (n-C14:0) | cytosol | - | WP_010619883.1 | -
Acyl-phosphate:glycerol-3-phosphate acyltransferase (C14:0) | Glycerol 3-phosphate + Tetradecanoyl-phosphate (n-C14:0) -> 1-tetradecanoyl-sn-glycerol 3-phosphate + H+ + Phosphate | cytosol | - | WP_010619808.1 | -
1-tetradecanoyl-sn-glycerol 3-phosphate O-acyltransferase (n-C14:0) | 1-tetradecanoyl-sn-glycerol 3-phosphate + Myristoyl-ACP (n-C14:0ACP) -> Acyl carrier protein + 1,2-ditetradecanoyl-sn-glycerol 3-phosphate | cytosol | 2.3.1.51 | - | -
CDP-diacylglycerol synthetase (n-C14:0) | CTP + H+ + 1,2-ditetradecanoyl-sn-glycerol 3-phosphate -> CDP-1,2-ditetradecanoylglycerol + Diphosphate | cytosol | 2.7.7.41 | WP_010620704.1 | -
Phosphatidylglycerol synthase (n-C14:0) | CDP-1,2-ditetradecanoylglycerol + Glycerol 3-phosphate -> CMP + H+ + Phosphatidylglycerophosphate (ditetradecanoyl, n-C14:0) | cytosol | - | - | -
Phosphatidylserine syntase (n-C14:0) | CDP-1,2-ditetradecanoylglycerol + L-Serine -> CMP + H+ + Phosphatidylserine (ditetradecanoyl, n-C14:0) | cytosol | - | - | -
Phosphatidylserine decarboxylase (n-C14:0) | H+ + Phosphatidylserine (ditetradecanoyl, n-C14:0) -> CO2 + Phosphatidylethanolamine (ditetradecanoyl, n-C14:0) | cytosol | - | - | -
Acylphosphatase (C14:0) | H2O + Tetradecanoyl-phosphate (n-C14:0) -> 2 H+ + Phosphate + Tetradecanoate (n-C14:0) | cytosol | - | WP_010619943.1 | -
Acyl-(acyl carrier protein):phosphate acyltransferase (C14:1) | H+ + Phosphate + Cis-tetradec-7-enoyl-[acyl-carrier protein] (n-C14:1) -> Acyl carrier protein + Tetradecanoyl-phosphate (n-C14:1) | cytosol | - | WP_010619883.1 | -
Acylphosphatase (C14:1) | H2O + Tetradecanoyl-phosphate (n-C14:1) -> 2 H+ + Phosphate + Tetradecenoate (n-C14:1) | cytosol | - | WP_010619943.1 | -
2-acyl-glycerophospho-ethanolamine acyltransferase (n-C14:1) | 2-Acyl-sn-glycero-3-phosphoethanolamine (n-C14:1) + ATP + Tetradecenoate (n-C14:1) -> AMP + Phosphatidylethanolamine (ditetradec-7-enoyl, n-C14:1) + Diphosphate | cytosol | - | - | -
Acyl-(acyl carrier protein):phosphate acyltransferase (C16:0) | H+ + Palmitoyl-ACP (n-C16:0ACP) + Phosphate -> Acyl carrier protein + Hexadecanoyl-phosphate (n-C16:0) | cytosol | - | WP_010619883.1 | -
Acyl-phosphate:glycerol-3-phosphate acyltransferase (C16:0) | Glycerol 3-phosphate + Hexadecanoyl-phosphate (n-C16:0) -> 1-hexadecanoyl-sn-glycerol 3-phosphate + H+ + Phosphate | cytosol | - | WP_010619808.1 | -
1-hexadecanoyl-sn-glycerol 3-phosphate O-acyltransferase (n-C16:0) | 1-hexadecanoyl-sn-glycerol 3-phosphate + Palmitoyl-ACP (n-C16:0ACP) -> Acyl carrier protein + 1,2-dihexadecanoyl-sn-glycerol 3-phosphate | cytosol | 2.3.1.51 | - | -
CDP-diacylglycerol synthetase (n-C16:0) | CTP + H+ + 1,2-dihexadecanoyl-sn-glycerol 3-phosphate -> CDP-1,2-dihexadecanoylglycerol + Diphosphate | cytosol | 2.7.7.41 | WP_010620704.1 | -
CDPPT160 | CDP-1,2-dihexadecanoylglycerol + Myo-Inositol -> CMP + H+ + Phosphatidyl 1D myo inositol | cytosol | - | - | -
Phosphatidylglycerol synthase (n-C16:0) | CDP-1,2-dihexadecanoylglycerol + Glycerol 3-phosphate -> CMP + H+ + Phosphatidylglycerophosphate (dihexadecanoyl, n-C16:0) | cytosol | 2.7.8.5 | - | -
Acylphosphatase (C16:0) | H2O + Hexadecanoyl-phosphate (n-C16:0) -> 2 H+ + Hexadecanoate (n-C16:0) + Phosphate | cytosol | - | WP_010619943.1 | -
2-acyl-glycerophospho-ethanolamine acyltransferase (n-C16:0) | 2-Acyl-sn-glycero-3-phosphoethanolamine (n-C16:0) + ATP + Hexadecanoate (n-C16:0) -> AMP + Phosphatidylethanolamine (dihexadecanoyl, n-C16:0) + Diphosphate | cytosol | 2.3.1.40 | - | -
Acyl-(acyl carrier protein):phosphate acyltransferase (C16:1) | H+ + Cis-hexadec-9-enoyl-[acyl-carrier protein] (n-C16:1) + Phosphate -> Acyl carrier protein + Hexadecanoyl-phosphate (n-C16:1) | cytosol | - | WP_010619883.1 | -
Acyl-phosphate:glycerol-3-phosphate acyltransferase (C16:1) | Glycerol 3-phosphate + Hexadecanoyl-phosphate (n-C16:1) -> 1-hexadec-9-enoyl-sn-glycerol 3-phosphate + H+ + Phosphate | cytosol | - | WP_010619808.1 | -
1-hexadec-7-enoyl-sn-glycerol 3-phosphate O-acyltransferase (n-C16:1) | 1-hexadec-9-enoyl-sn-glycerol 3-phosphate + Cis-hexadec-9-enoyl-[acyl-carrier protein] (n-C16:1) -> Acyl carrier protein + 1,2-dihexadec-9-enoyl-sn-glycerol 3-phosphate | cytosol | 2.3.1.51 | - | -
Acylphosphatase (C16:1) | H2O + Hexadecanoyl-phosphate (n-C16:1) -> 2 H+ + Hexadecenoate (n-C16:1) + Phosphate | cytosol | - | WP_010619943.1 | -
Acyl-(acyl carrier protein):phosphate acyltransferase (C18:0) | H+ + Octadecanoyl-ACP (n-C18:0ACP) + Phosphate -> Acyl carrier protein + Octadecanoyl-phosphate (n-C18:0) | cytosol | - | WP_010619883.1 | -
Acyl-phosphate:glycerol-3-phosphate acyltransferase (C18:0) | Glycerol 3-phosphate + Octadecanoyl-phosphate (n-C18:0) -> 1-octadecanoyl-sn-glycerol 3-phosphate + H+ + Phosphate | cytosol | - | WP_010619808.1 | -
1-octadecanoyl-sn-glycerol 3-phosphate O-acyltransferase (n-C18:0) | 1-octadecanoyl-sn-glycerol 3-phosphate + Octadecanoyl-ACP (n-C18:0ACP) -> Acyl carrier protein + 1,2-dioctadecanoyl-sn-glycerol 3-phosphate | cytosol | 2.3.1.51 | - | -
CDP-diacylglycerol synthetase (n-C18:0) | CTP + H+ + 1,2-dioctadecanoyl-sn-glycerol 3-phosphate -> CDP-1,2-dioctadecanoylglycerol + Diphosphate | cytosol | 2.7.7.41 | WP_010620704.1 | -
Phosphatidylglycerol synthase (n-C18:0) | CDP-1,2-dioctadecanoylglycerol + Glycerol 3-phosphate -> CMP + H+ + Phosphatidylglycerophosphate (dioctadecanoyl, n-C18:0) | cytosol | 2.7.8.5 | - | -
Phosphatidylserine syntase (n-C18:0) | CDP-1,2-dioctadecanoylglycerol + L-Serine -> CMP + H+ + Phosphatidylserine (dioctadecanoyl, n-C18:0) | cytosol | 2.7.8.8 | - | -
Phosphatidylserine decarboxylase (n-C18:0) | H+ + Phosphatidylserine (dioctadecanoyl, n-C18:0) -> CO2 + Phosphatidylethanolamine (dioctadecanoyl, n-C18:0) | cytosol | 4.1.1.65 | - | -
Acyl-(acyl carrier protein):phosphate acyltransferase (C18:1) | H+ + Cis-octadec-11-enoyl-[acyl-carrier protein] (n-C18:1) + Phosphate -> Acyl carrier protein + Octadecanoyl-phosphate (n-C18:1) | cytosol | - | WP_010619883.1 | -
Acyl-phosphate:glycerol-3-phosphate acyltransferase (C18:1) | Glycerol 3-phosphate + Octadecanoyl-phosphate (n-C18:1) -> 1-octadec-11-enoyl-sn-glycerol 3-phosphate + H+ + Phosphate | cytosol | - | WP_010619808.1 | -
1-octadec-7-enoyl-sn-glycerol 3-phosphate O-acyltransferase (n-C18:1) | 1-octadec-11-enoyl-sn-glycerol 3-phosphate + Cis-octadec-11-enoyl-[acyl-carrier protein] (n-C18:1) -> Acyl carrier protein + 1,2-dioctadec-11-enoyl-sn-glycerol 3-phosphate | cytosol | 2.3.1.51 | - | -
CDP-diacylglycerol synthetase (n-C18:1) | CTP + H+ + 1,2-dioctadec-11-enoyl-sn-glycerol 3-phosphate -> CDP-1,2-dioctadec-11-enoylglycerol + Diphosphate | cytosol | 2.7.7.41 | WP_010620704.1 | -
Phosphatidylglycerol synthase (n-C18:1) | CDP-1,2-dioctadec-11-enoylglycerol + Glycerol 3-phosphate -> CMP + H+ + Phosphatidylglycerophosphate (dioctadec-11-enoyl, n-C18:1) | cytosol | 2.7.8.5 | - | -
Phosphatidylserine syntase (n-C18:1) | CDP-1,2-dioctadec-11-enoylglycerol + L-Serine -> CMP + H+ + Phosphatidylserine (dioctadec-11-enoyl, n-C18:1) | cytosol | 2.7.8.8 | - | -
Phosphatidylserine decarboxylase (n-C18:1) | H+ + Phosphatidylserine (dioctadec-11-enoyl, n-C18:1) -> CO2 + Phosphatidylethanolamine (dioctadec-11-enoyl, n-C18:1) | cytosol | 4.1.1.65 | - | -
Acylphosphatase (C18:1) | H2O + Octadecanoyl-phosphate (n-C18:1) -> 2 H+ + Octadecenoate (n-C18:1) + Phosphate | cytosol | - | WP_010619943.1 | -
Aldose reductase (acetol) | Acetol + H+ + NADH -> (R)-Propane-1,2-diol + NAD+ | cytosol | - | WP_010619242.1 | -
Diacylglycerol kinase (n-C12:0) | 1,2-Diacyl-sn-glycerol (didodecanoyl, n-C12:0) + ATP -> ADP + H+ + 1,2-didodecanoyl-sn-glycerol 3-phosphate | cytosol | - | WP_010619639.1 | -
Diacylglycerol kinase (n-C14:0) | 1,2-Diacyl-sn-glycerol (ditetradecanoyl, n-C14:0) + ATP -> ADP + H+ + 1,2-ditetradecanoyl-sn-glycerol 3-phosphate | cytosol | - | WP_010619639.1 | -
Diacylglycerol kinase (n-C16:0) | 1,2-Diacyl-sn-glycerol (dihexadecanoyl, n-C16:0) + ATP -> ADP + H+ + 1,2-dihexadecanoyl-sn-glycerol 3-phosphate | cytosol | 2.7.1.107 | WP_010619639.1 | -
Diacylglycerol kinase (n-C16:1) | 1,2-Diacyl-sn-glycerol (dihexadec-9-enoyl, n-C16:1) + ATP -> ADP + H+ + 1,2-dihexadec-9-enoyl-sn-glycerol 3-phosphate | cytosol | - | WP_010619639.1 | -
Diacylglycerol kinase (n-C18:0) | 1,2-Diacyl-sn-glycerol (dioctadecanoyl, n-C18:0) + ATP -> ADP + H+ + 1,2-dioctadecanoyl-sn-glycerol 3-phosphate | cytosol | - | WP_010619639.1 | -
Diacylglycerol kinase (n-C18:1) | 1,2-Diacyl-sn-glycerol (dioctadec-11-enoyl, n-C18:1) + ATP -> ADP + H+ + 1,2-dioctadec-11-enoyl-sn-glycerol 3-phosphate | cytosol | - | WP_010619639.1 | -
Lysophospholipase L2 (2-acylglycerophosphotidate, n-C16:0) | 2-hexadecanoyl-sn-glycerol 3-phosphate + H2O -> Glycerol 3-phosphate + 2 H+ + Hexadecanoate (n-C16:0) | cytosol | 3.1.1.5 | - | -
Glycerol-3-phosphate acyltransferase (C12:0) | Dodecanoyl-ACP (n-C12:0ACP) + Glycerol 3-phosphate -> 1-dodecanoyl-sn-glycerol 3-phosphate + Acyl carrier protein | cytosol | 2.3.1.15 | WP_010619883.1 | -
Glycerol-3-phosphate acyltransferase (C14:0) | Glycerol 3-phosphate + Myristoyl-ACP (n-C14:0ACP) -> 1-tetradecanoyl-sn-glycerol 3-phosphate + Acyl carrier protein | cytosol | 2.3.1.15 | WP_010619883.1 | -
Glycerol-3-phosphate acyltransferase (C16:0) | Glycerol 3-phosphate + Palmitoyl-ACP (n-C16:0ACP) -> 1-hexadecanoyl-sn-glycerol 3-phosphate + Acyl carrier protein | cytosol | 2.3.1.15 | WP_010619883.1 | -
Glycerol-3-phosphate acyltransferase (C16:1) | Glycerol 3-phosphate + Cis-hexadec-9-enoyl-[acyl-carrier protein] (n-C16:1) -> 1-hexadec-9-enoyl-sn-glycerol 3-phosphate + Acyl carrier protein | cytosol | 2.3.1.15 | WP_010619883.1 | -
Glycerol-3-phosphate acyltransferase (C18:0) | Glycerol 3-phosphate + Octadecanoyl-ACP (n-C18:0ACP) -> 1-octadecanoyl-sn-glycerol 3-phosphate + Acyl carrier protein | cytosol | 2.3.1.15 | WP_010619883.1 | -
Glycerol-3-phosphate acyltransferase (C18:1) | Glycerol 3-phosphate + Cis-octadec-11-enoyl-[acyl-carrier protein] (n-C18:1) -> 1-octadec-11-enoyl-sn-glycerol 3-phosphate + Acyl carrier protein | cytosol | 2.3.1.15 | WP_010619883.1 | -
Glycerol-3-phosphate dehydrogenase (NAD) | Glycerol 3-phosphate + NAD+ <-> Dihydroxyacetone phosphate + H+ + NADH | cytosol | 1.1.1.94 | WP_010620567.1 | -
Lysophospholipase L2 (2-acylglycerophosphotidate, n-C16:1) | 2-hexadec-9-enoyl-sn-glycerol 3-phosphate + H2O -> Glycerol 3-phosphate + 2 H+ + Hexadecenoate (n-C16:1) | cytosol | - | - | -
Lysophospholipase L2 (2-acylglycerophosphoethanolamine, n-C12:0) | 2-Acyl-sn-glycero-3-phosphoethanolamine (n-C12:0) + H2O -> Dodecanoate (n-C12:0) + Sn-Glycero-3-phosphoethanolamine + H+ | cytosol | - | - | -
Glycerophosphodiester phosphodiesterase (Glycerophosphoethanolamine) | Sn-Glycero-3-phosphoethanolamine + H2O -> Ethanolamine + Glycerol 3-phosphate + H+ | cytosol | 3.1.4.46 | WP_010619148.1 or WP_010619924.1 | -
Lysophospholipase L2 (2-acylglycerophosphoethanolamine, n-C14:0) | 2-Acyl-sn-glycero-3-phosphoethanolamine (n-C14:0) + H2O -> Sn-Glycero-3-phosphoethanolamine + H+ + Tetradecanoate (n-C14:0) | cytosol | - | - | -
Lysophospholipase L2 (2-acylglycerophosphoethanolamine, n-C18:0) | 2-Acyl-sn-glycero-3-phosphoethanolamine (n-C18:0) + H2O -> Sn-Glycero-3-phosphoethanolamine + H+ + Octadecanoate (n-C18:0) | cytosol | 3.1.1.5 | - | -
Lysophospholipase L2 (2-acylglycerophosphoethanolamine, n-C18:1) | 2-Acyl-sn-glycero-3-phosphoethanolamine (n-C18:1) + H2O -> Sn-Glycero-3-phosphoethanolamine + H+ + Octadecenoate (n-C18:1) | cytosol | - | - | -
Lysophospholipase L2 (2-acylglycerophosphoglycerol, n-C12:0) | 2-Acyl-sn-glycero-3-phosphoglycerol (n-C12:0) + H2O -> Dodecanoate (n-C12:0) + Glycerophosphoglycerol + H+ | cytosol | - | - | -
Glycerophosphodiester phosphodiesterase (Glycerophosphoglycerol) | Glycerophosphoglycerol + H2O -> Glycerol + Glycerol 3-phosphate + H+ | cytosol | 3.1.4.46 | WP_010619148.1 or WP_010619924.1 | -
Lysophospholipase L2 (2-acylglycerophosphoglycerol, n-C14:0) | 2-Acyl-sn-glycero-3-phosphoglycerol (n-C14:0) + H2O -> Glycerophosphoglycerol + H+ + Tetradecanoate (n-C14:0) | cytosol | - | - | -
Lysophospholipase L2 (2-acylglycerophosphoglycerol, n-C16:0) | 2-Acyl-sn-glycero-3-phosphoglycerol (n-C16:0) + H2O -> Glycerophosphoglycerol + H+ + Hexadecanoate (n-C16:0) | cytosol | - | - | -
Lysophospholipase L2 (2-acylglycerophosphoglycerol, n-C18:0) | 2-Acyl-sn-glycero-3-phosphoglycerol (n-C18:0) + H2O -> Glycerophosphoglycerol + H+ + Octadecanoate (n-C18:0) | cytosol | - | - | -
Lysophospholipase L2 (2-acylglycerophosphoglycerol, n-C18:1) | 2-Acyl-sn-glycero-3-phosphoglycerol (n-C18:1) + H2O -> Glycerophosphoglycerol + H+ + Octadecenoate (n-C18:1) | cytosol | - | - | -
Phosphatidate phosphatase (periplasmic, n-C12:0) | H2O + 1,2-didodecanoyl-sn-glycerol 3-phosphate -> 1,2-Diacyl-sn-glycerol (didodecanoyl, n-C12:0) + Phosphate | periplasm | - | - | -
Phosphatidate phosphatase (periplasmic, n-C14:0) | H2O + 1,2-ditetradecanoyl-sn-glycerol 3-phosphate -> 1,2-Diacyl-sn-glycerol (ditetradecanoyl, n-C14:0) + Phosphate | periplasm | - | - | -
Phosphatidate phosphatase (periplasmic, n-C16:1) | H2O + 1,2-dihexadec-9-enoyl-sn-glycerol 3-phosphate -> 1,2-Diacyl-sn-glycerol (dihexadec-9-enoyl, n-C16:1) + Phosphate | periplasm | - | - | -
Phosphatidate phosphatase (periplasmic, n-C18:0) | H2O + 1,2-dioctadecanoyl-sn-glycerol 3-phosphate -> 1,2-Diacyl-sn-glycerol (dioctadecanoyl, n-C18:0) + Phosphate | periplasm | - | - | -
Phosphatidate phosphatase (periplasmic, n-C18:1) | H2O + 1,2-dioctadec-11-enoyl-sn-glycerol 3-phosphate -> 1,2-Diacyl-sn-glycerol (dioctadec-11-enoyl, n-C18:1) + Phosphate | periplasm | - | - | -
Phosphatidylglycerol phosphate phosphatase (periplasm, n-C14:0) | H2O + Phosphatidylglycerophosphate (didodecanoyl, n-C12:0) -> Phosphatidylglycerol (didodecanoyl, n-C12:0) + Phosphate | periplasm | 3.1.3.27 | - | -
Phospholipase A1 (phosphatidylglycerol, n-C12:0) (periplasm) | H2O + Phosphatidylglycerol (didodecanoyl, n-C12:0) -> 2-Acyl-sn-glycero-3-phosphoglycerol (n-C12:0) + Dodecanoate (n-C12:0) + H+ | periplasm | - | - | -
Phosphatidylglycerol phosphate phosphatase (periplasm, n-C14:0) | H2O + Phosphatidylglycerophosphate (ditetradecanoyl, n-C14:0) -> Phosphatidylglycerol (ditetradecanoyl, n-C14:0) + Phosphate | periplasm | - | - | -
Phospholipase A1 (phosphatidylglycerol, n-C14:0) (periplasm) | H2O + Phosphatidylglycerol (ditetradecanoyl, n-C14:0) -> 2-Acyl-sn-glycero-3-phosphoglycerol (n-C14:0) + H+ + Tetradecanoate (n-C14:0) | periplasm | - | - | -
Phosphatidylglycerol phosphate phosphatase (periplasm, n-C16:0) | H2O + Phosphatidylglycerophosphate (dihexadecanoyl, n-C16:0) -> Phosphatidylglycerol (dihexadecanoyl, n-C16:0) + Phosphate | periplasm | 3.1.3.27 | - | -
Phospholipase A1 (phosphatidylglycerol, n-C16:0) (periplasm) | H2O + Phosphatidylglycerol (dihexadecanoyl, n-C16:0) -> 2-Acyl-sn-glycero-3-phosphoglycerol (n-C16:0) + H+ + Hexadecanoate (n-C16:0) | periplasm | - | - | -
Phosphatidylglycerol phosphate phosphatase (periplasm, n-C18:0) | H2O + Phosphatidylglycerophosphate (dioctadecanoyl, n-C18:0) -> Phosphatidylglycerol (dioctadecanoyl, n-C18:0) + Phosphate | periplasm | 3.1.3.27 | - | -
Phospholipase A1 (phosphatidylglycerol, n-C18:0) (periplasm) | H2O + Phosphatidylglycerol (dioctadecanoyl, n-C18:0) -> 2-Acyl-sn-glycero-3-phosphoglycerol (n-C18:0) + H+ + Octadecanoate (n-C18:0) | periplasm | - | - | -
Phosphatidylglycerol phosphate phosphatase (periplasm, n-C18:1) | H2O + Phosphatidylglycerophosphate (dioctadec-11-enoyl, n-C18:1) -> Phosphatidylglycerol (dioctadec-11-enoyl, n-C18:1) + Phosphate | periplasm | 3.1.3.27 | - | -
Phospholipase A1 (phosphatidylglycerol, n-C18:1) (periplasm) | H2O + Phosphatidylglycerol (dioctadec-11-enoyl, n-C18:1) -> 2-Acyl-sn-glycero-3-phosphoglycerol (n-C18:1) + H+ + Octadecenoate (n-C18:1) | periplasm | - | - | -
Phospholipase A1 (phosphatidate, n-C16:0) (periplasm) | H2O + 1,2-dihexadecanoyl-sn-glycerol 3-phosphate -> 2-hexadecanoyl-sn-glycerol 3-phosphate + Hexadecanoate (n-C16:0) | periplasm | 3.1.1.32 | - | -
Phospholipase A1 (phosphatidate, n-C16:1) (periplasm) | H2O + 1,2-dihexadec-9-enoyl-sn-glycerol 3-phosphate -> 2-hexadec-9-enoyl-sn-glycerol 3-phosphate + Hexadecenoate (n-C16:1) | periplasm | - | - | -
Phospholipase A1 (phosphatidylethanolamine, n-C12:0) (periplasm) | H2O + Phosphatidylethanolamine (didodecanoyl, n-C12:0) -> 2-Acyl-sn-glycero-3-phosphoethanolamine (n-C12:0) + Dodecanoate (n-C12:0) + H+ | periplasm | - | - | -
Phospholipase A1 (phosphatidylethanolamine, n-C14:0) (periplasm) | H2O + Phosphatidylethanolamine (ditetradecanoyl, n-C14:0) -> 2-Acyl-sn-glycero-3-phosphoethanolamine (n-C14:0) + H+ + Tetradecanoate (n-C14:0) | periplasm | - | - | -
Phospholipase A1 (phosphatidylethanolamine, n-C14:1) (periplasm) | H2O + Phosphatidylethanolamine (ditetradec-7-enoyl, n-C14:1) -> 2-Acyl-sn-glycero-3-phosphoethanolamine (n-C14:1) + H+ + Tetradecenoate (n-C14:1) | periplasm | - | - | -
Phospholipase A1 (phosphatidylethanolamine, n-C16:0) (periplasm) | H2O + Phosphatidylethanolamine (dihexadecanoyl, n-C16:0) -> 2-Acyl-sn-glycero-3-phosphoethanolamine (n-C16:0) + H+ + Hexadecanoate (n-C16:0) | periplasm | 3.1.1.32 | - | -
Phospholipase A1 (phosphatidylethanolamine, n-C18:0) (periplasm) | H2O + Phosphatidylethanolamine (dioctadecanoyl, n-C18:0) -> 2-Acyl-sn-glycero-3-phosphoethanolamine (n-C18:0) + H+ + Octadecanoate (n-C18:0) | periplasm | 3.1.1.32 | - | -
Phospholipase A1 (phosphatidylethanolamine, n-C18:1) (periplasm) | H2O + Phosphatidylethanolamine (dioctadec-11-enoyl, n-C18:1) -> 2-Acyl-sn-glycero-3-phosphoethanolamine (n-C18:1) + H+ + Octadecenoate (n-C18:1) | periplasm | - | - | -

Genes: WP_010619883.1, WP_010619242.1, WP_010619808.1, WP_010619943.1, WP_010619639.1, WP_010620704.1, WP_010620567.1, WP_010619148.1, WP_010619924.1

Subsystem: Glycerophospholipid metabolism